Valine, leucine and isoleucine biosynthesis - Rickettsia massiliae MTU5
KEGG pathway rms00290
Organism: Rickettsia massiliae MTU5 (Prokaryotes > Bacteria > Alphaproteobacteria > Rickettsia)
Derived from the reference map by orthology, which does not show that the pathway is active here.
Class: Metabolism > Amino acid metabolism

[Reactions]
3-Methyl-2-oxobutanoic acid => L-Valine. L-Valine + 2-Oxoglutarate <=> 3-Methyl-2-oxobutanoic acid + L-Glutamate (R01214, EC 2.6.1.42). Catalysed by branched-chain amino acid aminotransferase: ilvE (RMA_0609).
(S)-3-Methyl-2-oxopentanoic acid => L-Isoleucine. L-Isoleucine + 2-Oxoglutarate <=> (S)-3-Methyl-2-oxopentanoic acid + L-Glutamate (R02199, EC 2.6.1.42). Catalysed by branched-chain amino acid aminotransferase: ilvE.
L-Leucine <=> 4-Methyl-2-oxopentanoate. L-Leucine + 2-Oxoglutarate <=> 4-Methyl-2-oxopentanoate + L-Glutamate (R01090, EC 2.6.1.42). Catalysed by branched-chain amino acid aminotransferase: ilvE.
